Organism: Synechococcus elongatus PCC 7942
Source: SynelCyc 26.5
This pathway was predicted computationally in this organism.

Reaction steps:
1. L-glutamate + oxaloacetate <=> L-aspartate + 2-oxoglutarate (EC 2.6.1.1)
   enzyme: aspartate aminotransferase, encoded by aspC (SYNPCC7942_2545)
2. L-aspartate + ATP => L-aspartyl-4-phosphate + ADP (EC 2.7.2.4)
   enzyme: aspartate kinase, encoded by ask (SYNPCC7942_1001)
3. H+ + NADPH + L-aspartyl-4-phosphate => NADP+ + phosphate + L-aspartate-semialdehyde (EC 1.2.1.11)
   enzyme: Aspartate-semialdehyde dehydrogenase, encoded by asd (SYNPCC7942_1848); located in cytosol
4. L-aspartate-semialdehyde + NAD(P)H + H+ => L-homoserine + NAD(P)+ (EC 1.1.1.3)
   enzyme: Homoserine dehydrogenase, encoded by thrA (SYNPCC7942_2090)
5. L-homoserine + succinyl-CoA => O-succinyl-L-homoserine + coenzyme A (EC 2.3.1.46)
   enzyme: homoserine O-succinyltransferase, encoded by metA (SYNPCC7942_0371); located in cytosol
6. L-cysteine + O-succinyl-L-homoserine => H+ + succinate + L-cystathionine (EC 2.5.1.48)
   enzyme: O-succinylhomoserine(thiol)-lyase, encoded by metY (SYNPCC7942_0370); evidence: computational, PMID 15189570
7. L-cystathionine => H+ + 2-aminoprop-2-enoate + L-homocysteine (EC 4.4.1.8)
   enzyme: L-cysteine/cystine lyase, encoded by csdB (SYNPCC7942_1255)
8. L-homocysteine + a 5-methyltetrahydrofolate => L-methionine + a tetrahydrofolate (EC 2.1.1.13)
   enzyme: 5-methyltetrahydrofolate--homocysteine methyltransferase, encoded by metH (SYNPCC7942_1372)
9. N5-methyl--tetrahydropteroyl tri-L-glutamate + L-homocysteine => tetrahydropteroyl tri-L-glutamate + L-methionine (EC 2.1.1.14)
   no enzyme is linked to this step in the database
   follows step 7

Genes (8): aspC, ask, asd, thrA, metA, metY, csdB, metH

The pathway described above is: superpathway of L-methionine biosynthesis (transsulfuration)

Identifier: PWY-5347
Pathway class: L-methionine De Novo Biosynthesis
Sub-pathways: L-methionine biosynthesis I; L-homoserine biosynthesis; L-aspartate biosynthesis
Linked pathways: L-cysteine -> L-cysteine biosynthesis I
Evidence: computational
